A KEGG organism pathway
Organism: Wujia chipingensis (Prokaryotes > Bacteria > Clostridia > Wujia)
Projected from a reference pathway through KEGG orthologs, so not all of it need apply to this organism.

Interactions and regulation (reference wiring, genes placed by orthology):
- Sulfate/Thiosulfate is linked to the complex of H9Q76_03805 [cysA]/H9Q76_13460 [cysA] + H9Q76_03800 [cysW] + cysT (relation type not given).
- Orthophosphate is linked to the complex of pstB + pstA + pstC + H9Q76_06995 [pstS] (relation type not given).
- Lipopolysaccharide is linked to the complex of H9Q76_01020 [wzt]/H9Q76_02895 [wzt] + H9Q76_02890 [wzm] (relation type not given).
- Teichoic acid is linked to H9Q76_01015 [tagG] (relation type not given).
- Sodium cation is linked to the complex of H9Q76_11725 [natA] + H9Q76_11720 [natB] (relation type not given).
- Spermidine/Putrescine is linked to the complex of H9Q76_07925 [potA] + H9Q76_07920 [potB] + H9Q76_07915 [potC] + H9Q76_07910 [potD] (relation type not given).
- L-Arginine/L-Lysine/L-Histidine is linked to the complex of H9Q76_09495 [artP] + H9Q76_09490 [artQ] + H9Q76_09485 [artR] (relation type not given).
- Maltose/Maltodextrin is linked to ugpC (relation type not given).
- Galactose oligosaccharide/Cyclomaltodextrin/Maltodextrin is linked to ugpC (relation type not given).
- L-Lysine is linked to the complex of H9Q76_10505 [lysY] + H9Q76_10510 [lysX2] + H9Q76_10515 [lysX1] (relation type not given).
- Melibiose/Raffinose/Isomaltotriose is linked to ugpC (relation type not given).
- Mannitol/D-Sorbitol is linked to ugpC (relation type not given).
- D-Methionine is linked to the complex of H9Q76_09395 [metN] + H9Q76_09390 [metI] + H9Q76_09385 [metQ] (relation type not given).
- Sucrose/Maltose/alpha,alpha-Trehalose is linked to ugpC (relation type not given).
- Pectate/D-Galacturonate is linked to H9Q76_09700 [togB] (relation type not given).
- Cellobiose is linked to the complex of ugpC + H9Q76_03345 [cebG] + H9Q76_03340 [cebF] + H9Q76_03335 [cebE] (relation type not given).
- alpha-1,5-L-Arabinobiose/alpha-1,5-L-Arabinotriose/alpha-1,5-L-Arabinotetraose is linked to ugpC (relation type not given).
- Chitobiose is linked to ugpC (relation type not given).
- D-Glucose/D-Mannose is linked to ugpC (relation type not given).
- Zinc cation is linked to the complex of H9Q76_05645 [znuC] + H9Q76_05650 [znuB] + H9Q76_05655 [znuA] (relation type not given).
- Methyl beta-D-galactoside is linked to the complex of H9Q76_10920 [mglA] + H9Q76_10915 [mglC] + H9Q76_10895 [mglB]/H9Q76_10925 [mglB] (relation type not given).
- AI-2/D-Ribose/D-Xylose is linked to the complex of H9Q76_01455 [rbsA]/H9Q76_01470 [rbsA] + H9Q76_01460 [rbsC]/H9Q76_01475 [rbsC] + H9Q76_01465 [rbsB] (relation type not given).
- Biotin is linked to H9Q76_02595 [bioY] (relation type not given).
- Biotin is linked to the complex of H9Q76_02100 [ecfT]/H9Q76_02620 [ecfT] + H9Q76_02595 [bioY] (relation type not given).

Genes:
- H9Q76_03790: sulfate ABC transporter substrate-binding protein [K23163]
- cysT (H9Q76_03795): sulfate ABC transporter permease subunit CysT [K02046]
- H9Q76_03800: sulfate ABC transporter permease [K02047]
- H9Q76_03805: ABC transporter ATP-binding protein [K02045; EC 7.3.2.3]
- H9Q76_13460: extracellular solute-binding protein [K02045; EC 7.3.2.3]
- H9Q76_07910: extracellular solute-binding protein [K11069]
- H9Q76_07915: ABC transporter permease [K11070]
- H9Q76_07920: ABC transporter permease [K11071]
- H9Q76_07925: ABC transporter ATP-binding protein [K11072; EC 7.6.2.11]
- ugpC (H9Q76_12400): sn-glycerol-3-phosphate ABC transporter ATP-binding protein UgpC [K10112; EC 7.5.2.-]
- H9Q76_09700: carbohydrate ABC transporter substrate-binding protein [K10192]
- H9Q76_03335: hypothetical protein [K10240]
- H9Q76_03340: sugar ABC transporter permease [K10241]
- H9Q76_03345: carbohydrate ABC transporter permease [K10242]
- H9Q76_01465: sugar ABC transporter substrate-binding protein [K10439]
- H9Q76_01460: ABC transporter permease [K10440]
- H9Q76_01475: ABC transporter permease [K10440]
- H9Q76_01455: hypothetical protein [K10441; EC 7.5.2.7]
- H9Q76_01470: sugar ABC transporter ATP-binding protein [K10441; EC 7.5.2.7]
- H9Q76_10895: galactose ABC transporter substrate-binding protein [K10540]
- H9Q76_10925: substrate-binding domain-containing protein [K10540]
- H9Q76_10915: galactoside ABC transporter permease [K10541]
- H9Q76_10920: sugar ABC transporter ATP-binding protein [K10542; EC 7.5.2.11]
- H9Q76_06995: substrate-binding domain-containing protein [K02040]
- pstC (H9Q76_06990): phosphate ABC transporter permease subunit PstC [K02037]
- pstA (H9Q76_06985): phosphate ABC transporter permease PstA [K02038]
- pstB (H9Q76_06980): phosphate ABC transporter ATP-binding protein [K02036; EC 7.3.2.1]
- H9Q76_09495: transporter substrate-binding domain-containing protein [K23059]
- H9Q76_09490: amino acid ABC transporter permease [K17077]
- H9Q76_09485: amino acid ABC transporter ATP-binding protein [K23060; EC 7.4.2.1]
- H9Q76_10515: transporter substrate-binding domain-containing protein [K17073]
- H9Q76_10510: amino acid ABC transporter permease [K17074]
- H9Q76_10505: amino acid ABC transporter ATP-binding protein [K17076]
- H9Q76_09385: MetQ/NlpA family ABC transporter substrate-binding protein [K02073]
- H9Q76_09390: ABC transporter permease [K02072]
- H9Q76_09395: ATP-binding cassette domain-containing protein [K02071]
- H9Q76_05655: zinc ABC transporter substrate-binding protein [K09815]
- H9Q76_05650: metal ABC transporter permease [K09816]
- H9Q76_05645: metal ABC transporter ATP-binding protein [K09817; EC 7.2.2.20]
- H9Q76_02595: biotin transporter BioY [K03523]
- H9Q76_02100: energy-coupling factor transporter transmembrane protein EcfT [K16785]
- H9Q76_02620: energy-coupling factor transporter transmembrane protein EcfT [K16785]
- H9Q76_02890: ABC transporter permease [K09690]
- H9Q76_01020: ABC transporter ATP-binding protein [K09691; EC 7.5.2.14]
- H9Q76_02895: ABC transporter ATP-binding protein [K09691; EC 7.5.2.14]
- H9Q76_01015: ABC transporter permease [K09692]
- H9Q76_11720: CPBP family intramembrane metalloprotease [K09696]
- H9Q76_11725: ATP-binding cassette domain-containing protein [K09697; EC 7.2.2.4]
- H9Q76_12385: ABC transporter permease [K09811]
- ftsE (H9Q76_12390): cell division ATP-binding protein FtsE [K09812]
- H9Q76_02630: ABC transporter ATP-binding protein [K14698; EC 7.-.-.-]
- H9Q76_02635: ABC transporter ATP-binding protein [K14699; EC 7.-.-.-]
- H9Q76_05490: ABC transporter ATP-binding protein [K18887]
- H9Q76_07250: ABC transporter ATP-binding protein [K18887]
- H9Q76_10275: ABC transporter ATP-binding protein [K18887]
- H9Q76_05495: ABC transporter ATP-binding protein [K18888]
- H9Q76_07245: ABC transporter ATP-binding protein [K18888]
- H9Q76_10270: ABC transporter ATP-binding protein [K18888]
- abc-f (H9Q76_10250): ABC-F type ribosomal protection protein [K19350]

Compounds on the reference map, across all species:
Orthophosphate; L-Glutamate; D-Glucose; Heme; Manganese; Glycine; Zinc cation; L-Alanine; L-Lysine; L-Aspartate; Glutathione; Sulfate; L-Arginine; L-Glutamine; L-Serine; Copper; L-Ornithine; L-Phenylalanine; Urea; Nitrite; Sucrose; sn-Glycerol 3-phosphate; D-Fructose; Oligopeptide; Dipeptide; Choline; Glycerol; Biotin; D-Ribose; L-Leucine; Putrescine; L-Histidine; myo-Inositol; N-Acetyl-D-glucosamine; L-Proline; L-Amino acid; D-Mannose; Cobalt ion; D-Xylose; L-Valine; Cellobiose; L-Threonine; Maltose; Adenosine; Lactose; Nitrate; Taurine; Riboflavin; L-Arabinose; HCO3-; Nickel; Inosine; Uridine; Spermidine; Thiosulfate; Deoxyguanosine; D-Galacturonate; Lipopolysaccharide; Thiamine; Xylitol; Guanosine; Mannitol; L-Isoleucine; 5-Aminolevulinate; Pectate; Cytidine; Carnitine; L-Cystine; Raffinose; Erythritol; Deoxyuridine; Deoxyadenosine; Betaine; D-Sorbitol; D-Methionine; Phospholipid; Deoxycytidine; Choline sulfate; Cyclomaltodextrin; alpha,alpha-Trehalose; Orthophosphoric monoester; Hydroxyproline; Inositol 1-phosphate; 4-Trimethylammoniobutanoate; 4-Amino-5-hydroxymethyl-2-methylpyrimidine; Sodium cation; Cyanate; D-Allose; Phthalate; Xylobiose; Bacitracin; Chitobiose; Nopaline; D-Rhamnose; Xanthosine; Lipoprotein; Maltotriose; Maltodextrin; Oleandomycin; Isomaltotriose; Digalacturonate; 2-Aminoethylphosphonate; Galactose oligosaccharide; Methyl beta-D-galactoside; (E)-4-(Trimethylammonio)but-2-enoate; Octopine; Ciprofloxacin; Melibiose; Deoxyinosine; Vitamin B12; Fe(III)hydroxamate; Fe(III)dicitrate; Fe-enterobactin; Molybdate; Norfloxacin; Capsular polysaccharide; Lipo-oligosaccharide; Teichoic acid; Hemine; Sparfloxacin; Moxifloxacin; Polymyxin B; Colistin sulfate; Fe2+; Fe3+; Alkanesulfonate; Coelichelin; AI-2; Mannopine; Nickel(2+); N-Formyl-4-amino-5-aminomethyl-2-methylpyrimidine; alpha-1,5-L-Arabinobiose; alpha-1,5-L-Arabinotriose; alpha-1,5-L-Arabinotetraose; Aldotetraouronic acid; Tungstate; D-Galactofuranose; S-Methyl-L-cysteine; Maltotetraose

Name of this pathway: ABC transporters - Wujia chipingensis
KEGG pathway wcp02010
Class: Environmental Information Processing > Membrane transport

The ATP-binding cassette (ABC) transporters form one of the largest known protein families, and are widespread in bacteria, archaea, and eukaryotes. They couple ATP hydrolysis to active transport of a wide variety of substrates such as ions, sugars, lipids, sterols, peptides, proteins, and drugs. The structure of a prokaryotic ABC transporter usually consists of three components; typically two integral membrane proteins each having six transmembrane segments, two peripheral proteins that bind and hydrolyze ATP, and a periplasmic (or lipoprotein) substrate-binding protein. Many of the genes for the three components form operons as in fact observed in many bacterial and archaeal genomes. On the other hand, in a typical eukaryotic ABC transporter, the membrane spanning protein and the ATP-binding protein are fused, forming a multi-domain protein with the membrane-spanning domain (MSD) and the nucleotide-binding domain (NBD).
